Organism: Protaetiibacter larvae. Proteins placed by automatic annotation (unreviewed entries).

Other members. Genes: lspA (FLP23_08165, A0A5C1YD66)

Pathway: lipoprotein biosynthesis (signal peptide cleavage) (protein modification) in Protaetiibacter larvae.
